Secondary bile acid biosynthesis - Allobaculum mucilyticum
KEGG pathway amuo00121
Organism: Allobaculum mucilyticum (Prokaryotes > Bacteria > other Bacillota > Allobaculum)
The steps and any description are KEGG's general ones. This genome's genes are matched to them by orthology.
Class: Metabolism > Lipid metabolism

The secondary bile acids are derived from the primary bile acids by the enzymatic action of intestinal bacteria through the process of deconjugation and dehydroxylation. The secondary bile acids in humans include deoxycholic acid and lithocholic acid, formed from the 7alpha-dehydroxylation of cholic acid and chenodeoxycholic acid, respectively.

Genes
- bsh (KWG62_00310): choloylglycine hydrolase [K01442; EC 3.5.1.24]
- bsh (KWG62_12690): choloylglycine hydrolase [K01442; EC 3.5.1.24]
- KWG62_12925: glucose 1-dehydrogenase [K22605; EC 1.1.1.392]
